DEVELOPMENTAL DELAY WITH DYSMORPHIC FACIES AND DENTAL ANOMALIES
Mus musculus, Rat Genome Database disease ontology annotations

A disease characterized by generally mild global developmental delay with variably impaired intellectual development, walking by 2 to 3 years, and slow language acquisition.

Identifier: DOID:9000289
Synonyms: DEFDA
Parent terms: is a Facies; is a Developmental Disabilities; is a Tooth Abnormalities
Evidence codes: ISO sequence orthology

Genes annotated directly (1):
- Satb1 (special AT-rich sequence binding protein 1): ISO from OMIM; ISO from ClinVar PMID:25741868
